TRNA-queuosine biosynthesis in Cohnella nanjingensis

Class: tRNA modification. Proteins placed by automatic annotation (unreviewed entries).

Member: preQ1 synthase (EC 1.7.1.13). Genes: queF (H7C19_19000, A0A7X0VGV4)
  7-aminomethyl-7-carbaguanine + 2 NADP(+) = 7-cyano-7-carbaguanine + 2 NADPH + 3 H(+) [RHEA:13409]
Member: tRNA-guanosine(34) preQ1 transglycosylase (EC 2.4.2.29). Genes: tgt (H7C19_26640, A0A7X0RV48)
  7-aminomethyl-7-carbaguanine + guanosine(34) in tRNA = 7-aminomethyl-7-carbaguanosine(34) in tRNA + guanine [RHEA:24104]
Member: S-adenosylmethionine:tRNA ribosyltransferase-isomerase (EC 2.4.99.17). Genes: queA (H7C19_26635, A0A7X0RXF9)
  7-aminomethyl-7-carbaguanosine(34) in tRNA + S-adenosyl-L-methionine = epoxyqueuosine(34) in tRNA + adenine + L-methionine + 2 H(+) [RHEA:32155]
Member: epoxyqueuosine reductase (EC 1.17.99.6). Genes: queG (H7C19_21650, A0A7X0VGM9)
  epoxyqueuosine(34) in tRNA + AH2 = queuosine(34) in tRNA + A + H2O [RHEA:32159]
